Organism: Pisum sativum

Inferred computationally, by protein orthology, from the curated rice pathway; names of forms and residue numbers follow that pathway's proteins.

Steps, following the curated links (steps without a link are placed after those that make their inputs):

1. dihydroxyacetone phosphate <=> D-glyceraldehyde 3-phosphate [plastid]
DHAP -> GA3P
Location: plastid stroma
Catalyst: Psat3g040800, triose-phosphate isomerase activity (EC 5.3.1.1)
Where:
  DHAP = glycerone phosphate(2-)
  GA3P = D-glyceraldehyde 3-phosphate(2-)
Leads to: step 2

2. D-glyceraldehyde 3-phosphate + NADP+ + orthophosphate <=> 1,3-bisphospho-D-glycerate + NADPH + H+ [plastid]
GA3P + NADP+ + Pi -> 1,3-Bisphospho-D-glycerate + NADPH + H+
Location: plastid stroma
Catalyst: GAPDH complex, glyceraldehyde-3-phosphate dehydrogenase (NADP+) (phosphorylating) activity (EC 1.2.1.13)
Where:
  1,3-Bisphospho-D-glycerate = 3-phosphonato-D-glyceroyl phosphate(4-)
  GAPDH complex = complex of 2 GAPA, 2 Psat5g010520

3. alpha-D-glucose + ATP => alpha-D-glucose 6-phosphate + ADP [plastid]
Glc + ATP -> Glc6P + ADP
Location: plastid stroma
Catalyst: Psat6g003120, hexokinase activity (EC 2.7.1.1)
Where:
  Glc = alpha-D-glucose
  Glc6P = alpha-D-glucose 6-phosphate(2-)

Genes (4): GAPA, Psat3g040800, Psat5g010520, Psat6g003120

These steps make up the pathway: Plastid glycolysis
Plant Reactome R-PSA-1119424; GO: glycolytic process (GO:0006096)

Parent pathway: Carbohydrate metabolism